Pathway: Glycine, serine and threonine metabolism - Limosilactobacillus mucosae
KEGG pathway lmu00260
Organism: Limosilactobacillus mucosae (Prokaryotes > Bacteria > Bacilli > Limosilactobacillus)
Genes are placed on KEGG's reference pathway by orthology. The organism may not use every step.
Class: Metabolism > Amino acid metabolism

Serine is derived from 3-phospho-D-glycerate, an intermediate of glycolysis, and glycine is derived from serine. Threonine is an essential amino acid, which animals cannot synthesize. In bacteria and plants, threonine is derived from aspartate.

## Threonine biosynthesis, aspartate => homoserine => threonine (module M00018, partly present)
1) L-Aspartate => 4-Phospho-L-aspartate. ATP + L-Aspartate <=> ADP + 4-Phospho-L-aspartate (R00480, EC 2.7.2.4). Catalysed by aspartate kinase: LBLM1_06840.
2) 4-Phospho-L-aspartate => L-Aspartate 4-semialdehyde. Reaction R02291. No gene is listed for this step.
3) L-Aspartate 4-semialdehyde <=> L-Homoserine. L-Homoserine + NAD+ <=> L-Aspartate 4-semialdehyde + NADH + H+ (R01773, EC 1.1.1.3). Catalysed by homoserine dehydrogenase: LBLM1_05165. Alternatively: L-Homoserine + NADP+ <=> L-Aspartate 4-semialdehyde + NADPH + H+ (R01775, EC 1.1.1.3). Catalysed by homoserine dehydrogenase: LBLM1_05165.
4) L-Homoserine => O-Phospho-L-homoserine. ATP + L-Homoserine <=> ADP + O-Phospho-L-homoserine (R01771, EC 2.7.1.39). Catalysed by homoserine kinase: LBLM1_05170.
5) O-Phospho-L-homoserine => L-Threonine. O-Phospho-L-homoserine + H2O <=> L-Threonine + Orthophosphate (R01466, EC 4.2.3.1). Catalysed by threonine synthase: LBLM1_05160.

## Serine biosynthesis, glycerate-3P => serine (module M00020, partly present)
1) 3-Phospho-D-glycerate <=> 3-Phosphonooxypyruvate. 3-Phospho-D-glycerate + NAD+ <=> 3-Phosphonooxypyruvate + NADH + H+ (R01513, EC 1.1.1.95). Catalysed by D-3-phosphoglycerate dehydrogenase / 2-oxoglutarate reductase: LBLM1_05030, LBLM1_07325.
2) 3-Phosphonooxypyruvate <=> O-Phospho-L-serine. O-Phospho-L-serine + 2-Oxoglutarate <=> 3-Phosphonooxypyruvate + L-Glutamate (R04173, EC 2.6.1.52). Catalysed by phosphoserine aminotransferase: LBLM1_07320.
3) O-Phospho-L-serine => L-Serine. Reaction R00582. No gene is listed for this step.

## Further reactions
Dihydrolipoylprotein => Lipoylprotein. Dihydrolipoylprotein + NAD+ <=> Lipoylprotein + NADH + H+ (R03815, EC 1.8.1.4). Catalysed by dihydrolipoyl dehydrogenase: LBLM1_05105.
L-Threonine <=> Glycine. L-Threonine <=> Glycine + Acetaldehyde (R00751, EC 4.1.2.48). Catalysed by threonine aldolase: LBLM1_05495.
Glycine <=> L-Allothreonine. L-Allothreonine <=> Glycine + Acetaldehyde (R06171, EC 4.1.2.48). Catalysed by threonine aldolase: LBLM1_05495.
2-Phospho-D-glycerate <=> 3-Phospho-D-glycerate (R01518, EC 5.4.2.11). Catalysed by 2,3-bisphosphoglycerate-dependent phosphoglycerate mutase: LBLM1_09655, gpmA (LBLM1_10200).
